EMBL GEMs Microtetraspora glauca NBRC 14761: Glyoxylate Metabolism
Organism: Microtetraspora glauca NBRC 14761
3 reactions and 2 genes.
The model file names no subsystems; reactions are grouped by the subsystem or pathway that their identifiers have in BiGG, VMH, KEGG or MetaCyc, so a group may be only a fragment of its pathway.

1. Glycerate kinase, EC 2.7.1.31
   ATP + (R)-Glycerate -> 3-Phospho-D-glycerate + ADP + H+  (cytosol)
   Genes: WP_061256639.1

2. Glycolate dehydrogenase (NAD), EC 1.1.1.79
   Glyoxylate + H+ + NADH -> Glycolate + NAD+  (cytosol)
   Genes: WP_061252835.1

3. OXACOAL, EC 6.2.1.8
   ATP + CoA + Oxalate -> AMP + Oxalyl-CoA + Diphosphate  (cytosol)